Organism: Polynucleobacter victoriensis. Proteins placed by automatic annotation (unreviewed entries).

Member: cytochrome-c oxidase (EC 7.1.1.9). Genes: SAMN06295916_0214 (A0A212T278), SAMN06295916_1046 (A0A212TEG9)
  4 Fe(II)-[cytochrome c] + O2 + 8 H(+)(in) = 4 Fe(III)-[cytochrome c] + 2 H2O + 4 H(+)(out) [RHEA:11436]
Other members. Genes: SAMN06295916_0211 (A0A212T243)

Pathway: oxidative phosphorylation (energy metabolism) in Polynucleobacter victoriensis.
